# Methane metabolism - Lysinibacillus capsici
KEGG pathway lcap00680
Organism: Lysinibacillus capsici (Prokaryotes > Bacteria > Bacilli > Lysinibacillus)
Projected from a reference pathway through KEGG orthologs, so not all of it need apply to this organism.
Class: Metabolism > Energy metabolism

Methane is metabolized principally by methanotrophs and methanogens in the global carbon cycle. Methanotrophs consume methane as the only source of carbon, while methanogens produce methane as a metabolic byproduct. Methylotrophs, which are microorganisms that can obtain energy for growth by oxidizing one-carbon compounds, such as methanol and methane, are situated between methanotrophs and methanogens. Methanogens can obtain energy for growth by converting a limited number of substrates to methane under anaerobic conditions. Three types of methanogenic pathways are known: CO2 to methane, methanol to methane, and acetate to methane. Methanogens use 2-mercaptoethanesulfonate (CoM; coenzyme M) as the terminal methyl carrier in methanogenesis and have four enzymes for CoM biosynthesis. Coenzyme B-Coenzyme M heterodisulfide reductase (Hdr), requiring for the final reaction steps of methanogenic pathway, is divided into two types: cytoplasmic HdrABC in most methanogens and membrane-bound HdrED in Methanosarcina species. In methanotrophs and methyltrophs methane is oxidized to form formaldehyde, which is at the diverging point for further oxidation to CO2 for energy source and assimilation for biosynthesis. There are three pathways that convert formaldehyde to C2 or C3 compounds: serine pathway, ribulose monophosphate pathway, and xylulose monophosphate pathway. The first two pathways are found in prokaryotes and the third is found in yeast. As a special case of methylotrophs, various amines can be used as carbon sources in trimethylamine metabolism.

Serine biosynthesis, glycerate-3P => serine (module M00020, complete in this genome)
Step 1: 3-Phospho-D-glycerate => 3-Phosphonooxypyruvate. 3-Phospho-D-glycerate + NAD+ <=> 3-Phosphonooxypyruvate + NADH + H+ (R01513, EC 1.1.1.95). Catalysed by D-3-phosphoglycerate dehydrogenase / 2-oxoglutarate reductase: ICJ70_04715.
Step 2: 3-Phosphonooxypyruvate => O-Phospho-L-serine. O-Phospho-L-serine + 2-Oxoglutarate <=> 3-Phosphonooxypyruvate + L-Glutamate (R04173, EC 2.6.1.52). Catalysed by phosphoserine aminotransferase: serC (ICJ70_08995).
Step 3: O-Phospho-L-serine => L-Serine. O-Phospho-L-serine + H2O <=> L-Serine + Orthophosphate (R00582, EC 3.1.3.3). Catalysed by phosphoserine phosphatase: ICJ70_04700.

Formaldehyde assimilation, ribulose monophosphate pathway (module M00345, partly present)
Step 1: D-Ribulose 5-phosphate + Formaldehyde => D-arabino-Hex-3-ulose 6-phosphate. Reaction R05338. No gene is listed for this step.
Step 2: D-arabino-Hex-3-ulose 6-phosphate => D-Fructose 6-phosphate. Reaction R05339. No gene is listed for this step.
Step 3: D-Fructose 6-phosphate => D-Fructose 1,6-bisphosphate. ATP + D-Fructose 6-phosphate <=> ADP + D-Fructose 1,6-bisphosphate (R00756, EC 2.7.1.11). Catalysed by 6-phosphofructokinase 1: pfkA (ICJ70_07035).
Step 4: D-Fructose 1,6-bisphosphate <=> D-Glyceraldehyde 3-phosphate. D-Fructose 1,6-bisphosphate <=> Glycerone phosphate + D-Glyceraldehyde 3-phosphate (R01068, EC 4.1.2.13). Catalysed by fructose-bisphosphate aldolase, class II: ICJ70_21580.

Further reactions
  Glycine => L-Serine. 5,10-Methylenetetrahydrofolate + Glycine + H2O <=> Tetrahydrofolate + L-Serine (R00945, EC 2.1.2.1). Catalysed by glycine hydroxymethyltransferase: ICJ70_21470.
  2-Phospho-D-glycerate <=> Phosphoenolpyruvate. 2-Phospho-D-glycerate <=> Phosphoenolpyruvate + H2O (R00658, EC 4.2.1.11). Catalysed by enolase 1/2/3: eno (ICJ70_05090).
  Oxaloacetate => (S)-Malate. (S)-Malate + NAD+ <=> Oxaloacetate + NADH + H+ (R00342, EC 1.1.1.37). Catalysed by malate dehydrogenase: mdh (ICJ70_07065), mdh (ICJ70_15380), mdh (ICJ70_16695).
  Acetate <=> Acetyl-CoA. ATP + Acetate + CoA <=> AMP + Diphosphate + Acetyl-CoA (R00235, EC 6.2.1.1). Catalysed by acetyl-CoA synthetase: ICJ70_01755, acsA (ICJ70_06840), ICJ70_06955.
  (2R)-3-Sulfolactate => 3-Sulfopyruvate. (2R)-3-Sulfolactate + NAD+ <=> 3-Sulfopyruvate + NADH + H+ (R07136, EC 1.1.1.37). Catalysed by malate dehydrogenase: mdh.
  D-Fructose 1,6-bisphosphate => D-Fructose 6-phosphate. D-Fructose 1,6-bisphosphate + H2O <=> D-Fructose 6-phosphate + Orthophosphate (R00762, EC 3.1.3.11). Catalysed by fructose-1,6-bisphosphatase II: glpX (ICJ70_21565).
  L-Serine => 5,10-Methylenetetrahydromethanopterin. L-Serine + 5,6,7,8-Tetrahydromethanopterin <=> 5,10-Methylenetetrahydromethanopterin + Glycine + H2O (R09099, EC 2.1.2.1). Catalysed by glycine hydroxymethyltransferase: ICJ70_21470.
  2-Phospho-D-glycerate <=> 3-Phospho-D-glycerate (R01518, EC 5.4.2.11, 5.4.2.12). Catalysed by 2,3-bisphosphoglycerate-dependent phosphoglycerate mutase: ICJ70_02235, ICJ70_13425; 2,3-bisphosphoglycerate-independent phosphoglycerate mutase: ICJ70_05085.
  Formate => CO2. Formate + NAD+ <=> H+ + CO2 + NADH (R00519, EC 1.17.1.9). Catalysed by formate dehydrogenase major subunit: fdhF (ICJ70_10630).
  S-(Hydroxymethyl)glutathione => S-Formylglutathione. S-(Hydroxymethyl)glutathione + NAD+ <=> S-Formylglutathione + NADH + H+ (R06983, EC 1.1.1.284). Catalysed by S-(hydroxymethyl)glutathione dehydrogenase / alcohol dehydrogenase: ICJ70_14155.

Compounds on the reference map, across all species
CO2; Pyruvate; Acetyl-CoA; Acetate; Oxaloacetate; Glycine; Glyoxylate; Formate; L-Serine; Formaldehyde; Phosphoenolpyruvate; L-Tyrosine; D-Fructose 6-phosphate; Tetrahydrofolate; Glycerone phosphate; D-Glyceraldehyde 3-phosphate; Methanol; 5,10-Methylenetetrahydrofolate; (S)-Malate; Hydroxypyruvate; Glycerone; 3-Phospho-D-glycerate; D-Ribulose 5-phosphate; Methylamine; Acetyl phosphate; D-Xylulose 5-phosphate; CO; D-Glycerate; 2-Oxoadipate; D-Fructose 1,6-bisphosphate; Tyramine; Dimethylamine; Trimethylamine; Sulfoacetaldehyde; 2-Phospho-D-glycerate; Methanofuran; Coenzyme F420; Formylmethanofuran; O-Phospho-L-serine; S-Formylglutathione; N-Methyl-L-glutamate; Reduced coenzyme F420; Trimethylamine N-oxide; 5,6,7,8-Tetrahydromethanopterin; 5-Formyl-5,6,7,8-tetrahydromethanopterin; Methane; 3-Phosphonooxypyruvate; Coenzyme M; 2-(Methylthio)ethanesulfonate; 5,10-Methenyltetrahydromethanopterin; L-Malyl-CoA; 5,10-Methylenetetrahydromethanopterin; 5-Methyl-5,6,7,8-tetrahydromethanopterin; Coenzyme B; 5-Amino-6-(1-D-ribitylamino)uracil; Coenzyme M 7-mercaptoheptanoylthreonine-phosphate heterodisulfide; 3-Sulfopyruvate; D-arabino-Hex-3-ulose 6-phosphate; (2R)-O-Phospho-3-sulfolactate; (2R)-3-Sulfolactate; S-(Hydroxymethyl)glutathione; (R)-(Homo)2-citrate; 2-Oxopimelate; 2-Oxosuberate; 7-Oxoheptanoic acid; 7-Mercaptoheptanoic acid; 7-Mercaptoheptanoylthreonine; (-)-threo-Iso(homo)2-citrate; (R)-(Homo)3-citrate; (-)-threo-Iso(homo)3-citrate; 5-Methyl-H4SPT; Tetrahydrosarcinapterin; Coenzyme F420-3; Coenzyme F420-1; Coenzyme F420-0; 7,8-Didemethyl-8-hydroxy-5-deazariboflavin; (2S)-Lactyl-2-diphospho-5'-guanosine; (2S)-2-Phospholactate; cis-(Homo)2-aconitate; cis-(Homo)3-aconitate; gamma-Glutamyltyramine; (5-Formylfuran-3-yl)methyl phosphate; [5-(Aminomethyl)furan-3-yl]methyl phosphate; [5-(Aminomethyl)furan-3-yl]methyl diphosphate; (4-{4-[2-(gamma-L-Glutamylamino)ethyl]phenoxymethyl}furan-2-yl)methanamine; 5-Amino-5-(4-hydroxybenzyl)-6-(D-ribitylimino)-5,6-dihydrouracil; Dehydro coenzyme F420-0; Enolpyruvoyl-2-diphospho-5'-guanosine

Modules complete in this genome
  Serine biosynthesis, glycerate-3P => serine (M00020)

Related pathways
  Glycolysis / Gluconeogenesis; Pentose phosphate pathway; Glycine, serine and threonine metabolism; Lysine biosynthesis; Glyoxylate and dicarboxylate metabolism; Other carbon fixation pathways; Riboflavin metabolism; Folate biosynthesis; Nitrogen metabolism; Sulfur metabolism
